One subsystem of Gemmobacter-aquarius (paromita98/RECONSTRUCTION-OF-GENOME-SCALE-METABOLIC-MODEL), a genome-scale metabolic model of Paragemmobacter aquarius: 6 reactions and 1 gene.

1. Nicotinate-nucleotide:dimethylbenzimidazole phospho-D-ribosyltransferase, EC 2.4.2.21
   Nicotinate ribonucleotide + Dimethylbenzimidazole <-> H+ + Niacin + alpha-Ribazole 5'-phosphate  (cytosol)
   Genes: NZ_CP028918_1_2581903_2580986
   KEGG R04148; MetaNetX MNXR101979

2. alpha-ribazole 5-phosphate phosphatase, EC 3.1.3.73
   H2O + alpha-Ribazole 5'-phosphate -> Phosphate + alpha-Ribazole  (cytosol)
   KEGG R04594; MetaNetX MNXR104116

3. Adenosylcobalamin 5'-phosphate synthase, EC 2.7.8.26
   alpha-Ribazole + Adenosylcobinamide-GDP <-> H+ + GMP + Calomide  (cytosol)
   KEGG R05223; MetaNetX MNXR95469

4. Nicotinate-nucleotide 5-hydroxybenzimidazole phosphoribosyltransferase, EC 2.4.2.21
   Nicotinate ribonucleotide + 5-hydroxybenzimidazole -> H+ + Niacin + N1-(5-Phospho-alpha-D-ribosyl)-5-hydroxybenzimidazole  (cytosol)
   Genes: NZ_CP028918_1_2581903_2580986

5. adenosylcobinamide-GDP ribazoletransferase, EC 2.7.8.26
   Adenosylcobinamide-GDP + N1-(5-Phospho-alpha-D-ribosyl)-5-hydroxybenzimidazole -> H+ + GMP + Coalpha-[alpha-(5-hydroxybenzimidazolyl)]-Cobeta-adenosylcobamide 5'-phosphate  (cytosol)

6. adenosylcobalamin/?-ribazole phosphatase, EC 3.1.3.73
   H2O + Coalpha-[alpha-(5-hydroxybenzimidazolyl)]-Cobeta-adenosylcobamide 5'-phosphate -> Phosphate + Coalpha-[alpha-(5-hydroxybenzimidazolyl)]-Cobeta-adenosylcobamide  (cytosol)

Subsystem: adenosylcobalamin biosynthesis from adenosylcobinamide-GDP I